GMP biosynthesis in Verticillium longisporum

Class: Purine metabolism. Proteins placed by automatic annotation (unreviewed entries).

Sub-pathway: GMP from XMP (L-Gln route)
Step 1 of 1: GMP synthase (glutamine-hydrolyzing) (EC 6.3.5.2). Genes: BN1708_002116 (A0A0G4KIE1), BN1708_015135 (A0A0G4M315)
  XMP + L-glutamine + ATP + H2O = GMP + L-glutamate + AMP + diphosphate + 2 H(+) [RHEA:11680]
